Protein modification > phosphorylation > CK protein kinase superfamily > protein kinase (MLK)
Helianthus annuus, MapMan bin assignment (PLAZA 5.0)

Identifier: 18.4.4.2
Parent bin: Protein modification > phosphorylation > CK protein kinase superfamily

Genes assigned to this bin (10):
- HanXRQChr13g0398021
- HanXRQChr01g0021161
- HanXRQChr06g0180031
- HanXRQChr09g0239561
- HanXRQChr08g0234431
- HanXRQChr03g0061901
- HanXRQChr11g0344921
- HanXRQChr14g0437571
- HanXRQChr01g0024731
- HanXRQChr07g0196771
